Threonine and Lysine Metabolism in Spirillospora albida NRRL B 3350
Subsystem of EMBL GEMs Spirillospora albida NRRL B 3350, a genome-scale metabolic model of Spirillospora albida NRRL B 3350. It holds 13 reactions and 20 genes.
The model file names no subsystems; reactions are grouped by the subsystem or pathway that their identifiers have in BiGG, VMH, KEGG or MetaCyc, so a group may be only a fragment of its pathway.

reaction | equation | compartment | EC | gene rule | PMID
ASPK: Aspartate kinase | L-Aspartate + ATP ⇌ 4-Phospho-L-aspartate + ADP | cytosol | 2.7.2.4 | WP_030163397.1 | -
ASAD: Aspartate-semialdehyde dehydrogenase | L-Aspartate 4-semialdehyde + NADP+ + Phosphate ⇌ 4-Phospho-L-aspartate + H+ + NADPH | cytosol | 1.2.1.11 | WP_030177263.1 | -
ATHRDHr: L-allo-threonine dehydrogenase | L-Allo-threonine + NADP+ ⇌ L-2-Amino-3-oxobutanoate + H+ + NADPH | cytosol | 1.1.1.381 | WP_030175055.1 | -
HSDy: Homoserine dehydrogenase (NADPH) | L-Homoserine + NADP+ ⇌ L-Aspartate 4-semialdehyde + H+ + NADPH | cytosol | 1.1.1.3 | WP_030169397.1 | -
DHDPS: Dihydrodipicolinate synthase | L-Aspartate 4-semialdehyde + Pyruvate → 2,3-Dihydrodipicolinate + H+ + 2 H2O | cytosol | - | WP_030163793.1 or WP_051713199.1 | -
DHDPRy: Dihydrodipicolinate reductase (NADPH) | 2,3-Dihydrodipicolinate + H+ + NADPH → NADP+ + 2,3,4,5-Tetrahydrodipicolinate | cytosol | 1.3.1.26 | WP_030164028.1 or WP_030164862.1 | -
THDPS: Tetrahydrodipicolinate succinylase | H2O + Succinyl-CoA + 2,3,4,5-Tetrahydrodipicolinate → CoA + N-Succinyl-2-L-amino-6-oxoheptanedioate | cytosol | 2.3.1.117 | WP_030172997.1 | -
SDPTA: Succinyldiaminopimelate transaminase | 2-Oxoglutarate + N-Succinyl-LL-2,6-diaminoheptanedioate ⇌ L-Glutamate + N-Succinyl-2-L-amino-6-oxoheptanedioate | cytosol | 2.6.1.17 | WP_030172866.1 or WP_084219226.1 | -
HSK: Homoserine kinase | ATP + L-Homoserine → ADP + H+ + O-Phospho-L-homoserine | cytosol | 2.7.1.39 | WP_030169400.1 | -
THRS: Threonine synthase | H2O + O-Phospho-L-homoserine → Phosphate + L-Threonine | cytosol | 4.2.3.1 | WP_030169399.1 or WP_030175185.1 | -
SDPDS: Succinyl-diaminopimelate desuccinylase | H2O + N-Succinyl-LL-2,6-diaminoheptanedioate → LL-2,6-Diaminoheptanedioate + Succinate | cytosol | 3.5.1.18 | WP_030170198.1 or WP_030171597.1 or WP_030173003.1 | -
DAPE: Diaminopimelate epimerase | LL-2,6-Diaminoheptanedioate ⇌ Meso-2,6-Diaminoheptanedioate | cytosol | 5.1.1.7 | WP_030175838.1 | -
DAPDC: Diaminopimelate decarboxylase | Meso-2,6-Diaminoheptanedioate + H+ → CO2 + L-Lysine | cytosol | 4.1.1.20 | WP_030163963.1 or WP_030169394.1 | -